RNA biosynthesis > RNA polymerase II-dependent transcription > transcription co-activation > MEDIATOR complex > head module > component MED28
Lolium perenne, MapMan bin assignment (PLAZA 5.0)

Identifier: 15.3.4.4.1.9
Parent bin: RNA biosynthesis > RNA polymerase II-dependent transcription > transcription co-activation > MEDIATOR complex > head module

Genes assigned to this bin (1):
- V3.Lp_chr1_0G4122
